A KEGG organism pathway
Organism: Agarivorans sp. OAG1 (Prokaryotes > Bacteria > other Gammaproteobacteria > Agarivorans)
Derived from the reference map by orthology, which does not show that the pathway is active here.

[Reactions]
- di-trans,poly-cis-Undecaprenyl diphosphate => di-trans,poly-cis-Undecaprenyl phosphate. di-trans,poly-cis-Undecaprenyl diphosphate + H2O <=> di-trans,poly-cis-Undecaprenyl phosphate + Orthophosphate (R05627, EC 3.6.1.27). Catalysed by undecaprenyl-diphosphatase: uppP (OAG1_07200); undecaprenyl-diphosphatase: OAG1_36000.
- UDP-N-acetyl-D-glucosamine + di-trans,poly-cis-Undecaprenyl phosphate => N-Acetyl-alpha-D-glucosaminyl-diphospho-ditrans,octacis-undecaprenol. UDP-N-acetyl-D-glucosamine + di-trans,poly-cis-Undecaprenyl phosphate <=> N-Acetyl-alpha-D-glucosaminyl-diphospho-ditrans,octacis-undecaprenol + UMP (R12859, EC 2.7.8.33). Catalysed by UDP-GlcNAc:undecaprenyl-phosphate/decaprenyl-phosphate GlcNAc-1-phosphate transferase: wecA (OAG1_15470).
- UDP-N-acetyl-alpha-D-glucosamine => UDP-2-acetamido-4-dehydro-2,6-dideoxyglucose. UDP-N-acetyl-alpha-D-glucosamine <=> UDP-2-acetamido-4-dehydro-2,6-dideoxyglucose + H2O (R10266, EC 4.2.1.135). Catalysed by UDP-N-acetylglucosamine 4,6-dehydratase: OAG1_15760.

The pathway described above: Teichoic acid biosynthesis - Agarivorans sp. OAG1
KEGG pathway agar00552
Class: Metabolism > Glycan biosynthesis and metabolism
